L-valine biosynthesis in Pseudaquabacterium pictum

Class: Amino-acid biosynthesis. Proteins placed by automatic annotation (unreviewed entries).

Sub-pathway: L-valine from pyruvate
Step 1 of 4: acetolactate synthase (EC 2.2.1.6). Genes: ilvB (AQPW35_06270, A0A480AKL9), ilvH (AQPW35_06260, A0A480APF6)
  2 pyruvate + H(+) = (2S)-2-acetolactate + CO2 [RHEA:25249]
Step 2 of 4: ketol-acid reductoisomerase (NADP(+)) (EC 1.1.1.86); ketol-acid reductoisomerase [NAD(P)(+)] (EC 1.1.1.383). Genes: ilvC (AQPW35_06250, A0A480AIS5)
  (2R)-2,3-dihydroxy-3-methylbutanoate + NADP(+) = (2S)-2-acetolactate + NADPH + H(+) [RHEA:22068]
  (2R,3R)-2,3-dihydroxy-3-methylpentanoate + NADP(+) = (S)-2-ethyl-2-hydroxy-3-oxobutanoate + NADPH + H(+) [RHEA:13493]
Step 3 of 4: dihydroxy-acid dehydratase (EC 4.2.1.9). Genes: ilvD_2 (AQPW35_23670, A0A480AQS3)
  (2R)-2,3-dihydroxy-3-methylbutanoate = 3-methyl-2-oxobutanoate + H2O [RHEA:24809]
  (2R,3R)-2,3-dihydroxy-3-methylpentanoate = (S)-3-methyl-2-oxopentanoate + H2O [RHEA:27694]
Step 4 of 4: branched-chain-amino-acid transaminase (EC 2.6.1.42). Genes: ilvE (AQPW35_37160, A0A480AY11)
  L-leucine + 2-oxoglutarate = 4-methyl-2-oxopentanoate + L-glutamate [RHEA:18321]
  L-isoleucine + 2-oxoglutarate = (S)-3-methyl-2-oxopentanoate + L-glutamate [RHEA:24801]
  L-valine + 2-oxoglutarate = 3-methyl-2-oxobutanoate + L-glutamate [RHEA:24813]
